A KEGG organism pathway
Organism: Shewanella maritima (Prokaryotes > Bacteria > other Gammaproteobacteria > Shewanella)
Genes are placed on KEGG's reference pathway by orthology. The organism may not use every step.

Reactions
Gangliotriaosylceramide-II3 sulfate => Lactosylceramide sulfate. Gangliotriaosylceramide-II3 sulfate + H2O <=> Lactosylceramide sulfate + N-Acetyl-D-galactosamine (R12963, EC 3.2.1.52). Catalysed by hexosaminidase: EXU30_03080.
Globoside => alpha-D-Galactosyl-(1->4)-beta-D-galactosyl-(1->4)-beta-D-glucosyl-(1<->1)-ceramide. alpha-D-Galactosyl-(1->4)-beta-D-galactosyl-(1->4)-beta-D-glucosyl-(1<->1)-ceramide + N-Acetyl-D-galactosamine <=> Globoside + H2O (R04184, EC 3.2.1.52). Catalysed by hexosaminidase: EXU30_03080.
N-Acetyl-D-galactosaminyl-(N-acetylneuraminyl)-D-galactosyl-D-glucosylceramide => GM3. N-Acetyl-D-galactosaminyl-(N-acetylneuraminyl)-D-galactosyl-D-glucosylceramide + H2O <=> GM3 + N-Acetyl-D-galactosamine (R04586, EC 3.2.1.52). Catalysed by hexosaminidase: EXU30_03080.
GA2 => Lactosylceramide. GA2 + H2O <=> Lactosylceramide + N-Acetyl-D-galactosamine (R03492, EC 3.2.1.52). Catalysed by hexosaminidase: EXU30_03080.

Name of this pathway: Sphingolipid metabolism - Shewanella maritima
KEGG pathway smai00600
Class: Metabolism > Lipid metabolism
